Pathway: Citrate cycle (TCA cycle) - Aeromicrobium senzhongii
KEGG pathway asez00020
Organism: Aeromicrobium senzhongii (Prokaryotes > Bacteria > Actinomycetota > Aeromicrobium)
Genes are placed on KEGG's reference pathway by orthology. The organism may not use every step.
Class: Metabolism > Carbohydrate metabolism

The citrate cycle (TCA cycle, Krebs cycle) is an important aerobic pathway for the final steps of the oxidation of carbohydrates and fatty acids. The cycle starts with acetyl-CoA, the activated form of acetate, derived from glycolysis and pyruvate oxidation for carbohydrates and from beta oxidation of fatty acids. The two-carbon acetyl group in acetyl-CoA is transferred to the four-carbon compound of oxaloacetate to form the six-carbon compound of citrate. In a series of reactions two carbons in citrate are oxidized to CO2 and the reaction pathway supplies NADH for use in the oxidative phosphorylation and other metabolic processes. The pathway also supplies important precursor metabolites including 2-oxoglutarate. At the end of the cycle the remaining four-carbon part is transformed back to oxaloacetate. According to the genome sequence data, many organisms seem to lack genes for the full cycle, but contain genes for specific segments.

## Citrate cycle (TCA cycle, Krebs cycle) (module M00009, complete in this genome)
Step 1: Acetyl-CoA + Oxaloacetate <=> Citrate. Citrate + CoA <=> Acetyl-CoA + H2O + Oxaloacetate (R00351, EC 2.3.3.1). Catalysed by citrate synthase: H9L21_13030, H9L21_02920.
Step 2: Citrate <=> Isocitrate. Citrate <=> cis-Aconitate + H2O (R01325, EC 4.2.1.3). Catalysed by aconitate hydratase: acnA (H9L21_08755). Then: Isocitrate <=> cis-Aconitate + H2O (R01900, EC 4.2.1.3). Catalysed by aconitate hydratase: acnA. Alternatively: Citrate <=> Isocitrate (R01324, EC 4.2.1.3). Catalysed by aconitate hydratase: acnA.
Step 3: Isocitrate => 2-Oxoglutarate. Isocitrate + NADP+ <=> Oxalosuccinate + NADPH + H+ (R01899, EC 1.1.1.42). Catalysed by isocitrate dehydrogenase: H9L21_12805. Then: Oxalosuccinate <=> 2-Oxoglutarate + CO2 (R00268, EC 1.1.1.42). Catalysed by isocitrate dehydrogenase: H9L21_12805. Alternatively: Isocitrate + NADP+ <=> 2-Oxoglutarate + CO2 + NADPH + H+ (R00267, EC 1.1.1.42). Catalysed by isocitrate dehydrogenase: H9L21_12805.
Step 4: 2-Oxoglutarate + Enzyme N6-(lipoyl)lysine => [Dihydrolipoyllysine-residue succinyltransferase] S-succinyldihydrolipoyllysine. 2-Oxoglutarate + Thiamin diphosphate <=> 3-Carboxy-1-hydroxypropyl-ThPP + CO2 (R00621, EC 1.2.4.2). Catalysed by multifunctional 2-oxoglutarate metabolism enzyme: H9L21_10605. Then: 3-Carboxy-1-hydroxypropyl-ThPP + Enzyme N6-(lipoyl)lysine <=> [Dihydrolipoyllysine-residue succinyltransferase] S-succinyldihydrolipoyllysine + Thiamin diphosphate (R03316, EC 1.2.4.2). Catalysed by multifunctional 2-oxoglutarate metabolism enzyme: H9L21_10605. Alternatively: 2-Oxoglutarate + Enzyme N6-(lipoyl)lysine <=> [Dihydrolipoyllysine-residue succinyltransferase] S-succinyldihydrolipoyllysine + CO2 (R01700, EC 1.2.4.2). Catalysed by multifunctional 2-oxoglutarate metabolism enzyme: H9L21_10605.
Step 5: [Dihydrolipoyllysine-residue succinyltransferase] S-succinyldihydrolipoyllysine <=> Succinyl-CoA + Enzyme N6-(dihydrolipoyl)lysine. Succinyl-CoA + Enzyme N6-(dihydrolipoyl)lysine <=> CoA + [Dihydrolipoyllysine-residue succinyltransferase] S-succinyldihydrolipoyllysine (R02570, EC 2.3.1.61). Catalysed by multifunctional 2-oxoglutarate metabolism enzyme: H9L21_10605.
Step 6: Enzyme N6-(dihydrolipoyl)lysine <=> Enzyme N6-(lipoyl)lysine. Enzyme N6-(dihydrolipoyl)lysine + NAD+ <=> Enzyme N6-(lipoyl)lysine + NADH + H+ (R07618, EC 1.8.1.4). Catalysed by dihydrolipoyl dehydrogenase: lpdA (H9L21_05735).
Step 7: Succinyl-CoA <=> Succinate. ATP + Succinate + CoA <=> ADP + Orthophosphate + Succinyl-CoA (R00405, EC 6.2.1.5). Catalysed by succinyl-CoA synthetase alpha subunit: sucD (H9L21_12895); succinyl-CoA synthetase beta subunit: sucC (H9L21_12890). Alternatively: Succinyl-CoA + Acetate <=> Acetyl-CoA + Succinate (R10343, EC 2.8.3.18). Catalysed by succinyl-CoA:acetate CoA-transferase: H9L21_06395.
Step 8: Succinate <=> Fumarate. Quinone + Succinate <=> Hydroquinone + Fumarate (R02164, EC 1.3.5.1). Catalysed by succinate dehydrogenase flavoprotein subunit: H9L21_12750; succinate dehydrogenase iron-sulfur subunit: H9L21_12745; succinate dehydrogenase cytochrome b subunit: H9L21_12755.
Step 9: Fumarate <=> (S)-Malate. (S)-Malate <=> Fumarate + H2O (R01082, EC 4.2.1.2). Catalysed by fumarate hydratase, class II: H9L21_03750.
Step 10: (S)-Malate <=> Oxaloacetate. (S)-Malate + NAD+ <=> Oxaloacetate + NADH + H+ (R00342, EC 1.1.1.37). Catalysed by malate dehydrogenase: H9L21_12935.

## Pyruvate oxidation, pyruvate => acetyl-CoA (module M00307, complete in this genome)
Step 1: Pyruvate + Thiamin diphosphate => 2-(alpha-Hydroxyethyl)thiamine diphosphate. Pyruvate + Thiamin diphosphate <=> 2-(alpha-Hydroxyethyl)thiamine diphosphate + CO2 (R00014, EC 1.2.4.1). Catalysed by pyruvate dehydrogenase E1 component: aceE (H9L21_05400).
Step 2: 2-(alpha-Hydroxyethyl)thiamine diphosphate + Enzyme N6-(lipoyl)lysine <=> [Dihydrolipoyllysine-residue acetyltransferase] S-acetyldihydrolipoyllysine + Thiamin diphosphate (R03270, EC 1.2.4.1). Catalysed by pyruvate dehydrogenase E1 component: aceE.
Step 3: [Dihydrolipoyllysine-residue acetyltransferase] S-acetyldihydrolipoyllysine <=> Acetyl-CoA + Enzyme N6-(dihydrolipoyl)lysine. Acetyl-CoA + Enzyme N6-(dihydrolipoyl)lysine <=> CoA + [Dihydrolipoyllysine-residue acetyltransferase] S-acetyldihydrolipoyllysine (R02569, EC 2.3.1.12). Catalysed by pyruvate dehydrogenase E2 component (dihydrolipoyllysine-residue acetyltransferase): sucB (H9L21_05730).
  Alternative to steps 1-3: Pyruvate => Acetyl-CoA. Pyruvate + CoA + NAD+ <=> Acetyl-CoA + CO2 + NADH + H+ (R00209, EC 1.2.1.104). Catalysed by pyruvate dehydrogenase E1 component: aceE; dihydrolipoyl dehydrogenase: lpdA; pyruvate dehydrogenase E2 component (dihydrolipoyllysine-residue acetyltransferase): sucB.
Step 4: Enzyme N6-(dihydrolipoyl)lysine <=> Enzyme N6-(lipoyl)lysine. Reaction R07618 (lpdA), as in step 6 of module M00009.

## Further reactions
  Oxaloacetate => Phosphoenolpyruvate. GTP + Oxaloacetate <=> GDP + Phosphoenolpyruvate + CO2 (R00431, EC 4.1.1.32). Catalysed by phosphoenolpyruvate carboxykinase (GTP): H9L21_07770.
  Oxaloacetate => Phosphoenolpyruvate. ITP + Oxaloacetate <=> IDP + Phosphoenolpyruvate + CO2 (R00726, EC 4.1.1.32). Catalysed by phosphoenolpyruvate carboxykinase (GTP): H9L21_07770.

## Compounds on the reference map, across all species
Pyruvate; Acetyl-CoA; 2-Oxoglutarate; Oxaloacetate; Succinate; Thiamin diphosphate; Phosphoenolpyruvate; Succinyl-CoA; Fumarate; (S)-Malate; Citrate; Isocitrate; cis-Aconitate; 2-(alpha-Hydroxyethyl)thiamine diphosphate; Oxalosuccinate; 3-Carboxy-1-hydroxypropyl-ThPP; Enzyme N6-(lipoyl)lysine; Enzyme N6-(dihydrolipoyl)lysine; [Dihydrolipoyllysine-residue succinyltransferase] S-succinyldihydrolipoyllysine; [Dihydrolipoyllysine-residue acetyltransferase] S-acetyldihydrolipoyllysine

## Modules complete in this genome
  Citrate cycle, first carbon oxidation, oxaloacetate => 2-oxoglutarate (M00010)
  Citrate cycle, second carbon oxidation, 2-oxoglutarate => oxaloacetate (M00011)
  Gluconeogenesis, oxaloacetate => fructose-6P (M00003)
  Citrate cycle (TCA cycle, Krebs cycle) (M00009)
  Pyruvate oxidation, pyruvate => acetyl-CoA (M00307)

## Related pathways
  Glycolysis / Gluconeogenesis; Ascorbate and aldarate metabolism; Fatty acid biosynthesis; Fatty acid degradation; Oxidative phosphorylation; Arginine biosynthesis; Alanine, aspartate and glutamate metabolism; Valine, leucine and isoleucine degradation; Tyrosine metabolism; D-Amino acid metabolism; Glyoxylate and dicarboxylate metabolism
